MapMan bin: Vesicle trafficking > post-Golgi trafficking > clathrin coated vesicle (CCV) machinery > AP-1 trans-Golgi network cargo adaptor complex
Species: Chenopodium quinoa
Database: MapMan bin assignment (PLAZA 5.0)
Identifier: 22.3.1.2
Parent bin: Vesicle trafficking > post-Golgi trafficking > clathrin coated vesicle (CCV) machinery
Child terms with annotated genes: Vesicle trafficking > post-Golgi trafficking > clathrin coated vesicle (CCV) machinery > AP-1 trans-Golgi network cargo adaptor complex > large subunit gamma (AP1G) (2); Vesicle trafficking > post-Golgi trafficking > clathrin coated vesicle (CCV) machinery > AP-1 trans-Golgi network cargo adaptor complex > large subunit beta (AP1/2B) (2); Vesicle trafficking > post-Golgi trafficking > clathrin coated vesicle (CCV) machinery > AP-1 trans-Golgi network cargo adaptor complex > medium subunit mu (AP1M) (3); Vesicle trafficking > post-Golgi trafficking > clathrin coated vesicle (CCV) machinery > AP-1 trans-Golgi network cargo adaptor complex > small subunit sigma (AP1S) (2)

Vesicle trafficking > post-Golgi trafficking > clathrin coated vesicle (CCV) machinery > AP-1 trans-Golgi network cargo adaptor complex > large subunit gamma (AP1G) (2):
AUR62014001, AUR62005349

Vesicle trafficking > post-Golgi trafficking > clathrin coated vesicle (CCV) machinery > AP-1 trans-Golgi network cargo adaptor complex > large subunit beta (AP1/2B) (2):
LOC110692734, AUR62010715

Vesicle trafficking > post-Golgi trafficking > clathrin coated vesicle (CCV) machinery > AP-1 trans-Golgi network cargo adaptor complex > medium subunit mu (AP1M) (3):
LOC110709217, LOC110712623, LOC110727460

Vesicle trafficking > post-Golgi trafficking > clathrin coated vesicle (CCV) machinery > AP-1 trans-Golgi network cargo adaptor complex > small subunit sigma (AP1S) (2):
AUR62010218, AUR62013214
